# Solute transport > carrier-mediated transport > nucleoside transporter (ENT)

Organism: Saccharum spontaneum
Source: MapMan bin assignment (PLAZA 5.0)

Genes assigned to this bin (14):
- Sspon.02G0005360-1A
- Sspon.02G0005360-2C
- Sspon.02G0005360-3D
- Sspon.02G0005380-1A
- Sspon.02G0005380-2B
- Sspon.02G0005400-1A
- Sspon.02G0005400-2B
- Sspon.02G0005410-1A
- Sspon.02G0035010-1B
- Sspon.02G0035010-2C
- Sspon.06G0009350-1A
- Sspon.06G0009350-2B
- Sspon.06G0009350-3C
- Sspon.06G0009350-4D

Identifier: 24.2.16
Parent bin: Solute transport > carrier-mediated transport
